Tetrahydrofolate biosynthesis in Hankyongella ginsenosidimutans

Class: Cofactor biosynthesis. Proteins placed by automatic annotation (unreviewed entries).

Other members. Genes: folK (E6W36_13870, A0A4D7CA89)
